Organism: Spirodela polyrhiza
Source: MapMan bin assignment (PLAZA 5.0)

Genes assigned to this bin (1):
- Spipo0G0046900

MapMan bin: Lipid metabolism > lipid trafficking > fatty acid transporter (ABCA)
Identifier: 5.8.5
Parent bin: Lipid metabolism > lipid trafficking
